Phenylacetate degradation in Desulfobacula phenolica

Class: Aromatic compound metabolism. Proteins placed by automatic annotation (unreviewed entries).

Member: phenylacetate--CoA ligase (EC 6.2.1.30). Genes: SAMN04487931_101470 (A0A1H2DQ16), SAMN04487931_105126 (A0A1H2GCP9)
  2-phenylacetate + ATP + CoA = phenylacetyl-CoA + AMP + diphosphate [RHEA:20956]
